# Taurine and hypotaurine metabolism - Methylococcus sp. EFPC2
KEGG pathway meef00430
Organism: Methylococcus sp. EFPC2 (Prokaryotes > Bacteria > other Gammaproteobacteria > Methylococcus)
Projected from a reference pathway through KEGG orthologs, so not all of it need apply to this organism.
Only part of this genome's gene assignments is listed here.
Class: Metabolism > Metabolism of other amino acids

[Reactions]
* Acetyl-CoA <=> Acetyl phosphate. Acetyl-CoA + Orthophosphate <=> CoA + Acetyl phosphate (R00230, EC 2.3.1.8). Catalysed by phosphate acetyltransferase: pta (JWZ97_03185).
* L-Alanine <=> Pyruvate. L-Alanine + NAD+ + H2O <=> Pyruvate + Ammonia + NADH + H+ (R00396, EC 1.4.1.1). Catalysed by alanine dehydrogenase: ald (JWZ97_19330).

[Modules complete in this genome]
* Phosphate acetyltransferase-acetate kinase pathway, acetyl-CoA => acetate (M00579)
